A KEGG organism pathway
Organism: Corynebacterium xerosis (Prokaryotes > Bacteria > Actinomycetota > Corynebacterium)
Projected from a reference pathway through KEGG orthologs, so not all of it need apply to this organism.
Only part of this genome's gene assignments is listed here.

[Genes]
rplA (FOB82_07125): large subunit ribosomal protein L1 [K02863]
rplJ (FOB82_07135): large subunit ribosomal protein L10 [K02864]
rplK (FOB82_07120): large subunit ribosomal protein L11 [K02867]
rplN (FOB82_07310): large subunit ribosomal protein L14 [K02874]
rplO (FOB82_07355): large subunit ribosomal protein L15 [K02876]
rplP (FOB82_07290): large subunit ribosomal protein L16 [K02878]
rplQ (FOB82_07440): large subunit ribosomal protein L17 [K02879]
rplR (FOB82_07340): large subunit ribosomal protein L18 [K02881]
rplT (FOB82_00085): large subunit ribosomal protein L20 [K02887]
rplU (FOB82_08785): large subunit ribosomal protein L21 [K02888]
rplV (FOB82_07280): large subunit ribosomal protein L22 [K02890]
rplW (FOB82_07265): large subunit ribosomal protein L23 [K02892]
rplX (FOB82_07315): large subunit ribosomal protein L24 [K02895]
rpmA (FOB82_08790): large subunit ribosomal protein L27 [K02899]
rpmB (FOB82_02680): large subunit ribosomal protein L28 [K02902]
rplC (FOB82_07255): large subunit ribosomal protein L3 [K02906]
rpmD (FOB82_07350): large subunit ribosomal protein L30 [K02907]
rpmF (FOB82_02670): large subunit ribosomal protein L32 [K02911]
rpmG (FOB82_02685): large subunit ribosomal protein L33 [K02913]
rpmH (FOB82_05415): large subunit ribosomal protein L34 [K02914]
rpmI (FOB82_00090): large subunit ribosomal protein L35 [K02916]
rpmJ (FOB82_08365): large subunit ribosomal protein L36 [K02919]
rplD (FOB82_07260): large subunit ribosomal protein L4 [K02926]
rplE (FOB82_07320): large subunit ribosomal protein L5 [K02931]
rplF (FOB82_07335): large subunit ribosomal protein L6 [K02933]
rplL (FOB82_07140): large subunit ribosomal protein L7/L12 [K02935]
rplI (FOB82_05245): large subunit ribosomal protein L9 [K02939]
rpsA (FOB82_00170): small subunit ribosomal protein S1 [K02945]
rpsK (FOB82_07425): small subunit ribosomal protein S11 [K02948]
rpsM (FOB82_07420): small subunit ribosomal protein S13 [K02952]
rpsN (FOB82_02690): small subunit ribosomal protein S14 [K02954]
rpsO (FOB82_11135): small subunit ribosomal protein S15 [K02956]
rpsP (FOB82_10730): small subunit ribosomal protein S16 [K02959]
rpsQ (FOB82_07300): small subunit ribosomal protein S17 [K02961]
rpsR (FOB82_02695): small subunit ribosomal protein S18 [K02963]
rpsS (FOB82_07275): small subunit ribosomal protein S19 [K02965]
rpsB (FOB82_10855): small subunit ribosomal protein S2 [K02967]
rpsC (FOB82_07285): small subunit ribosomal protein S3 [K02982]
rpsD (FOB82_07430): small subunit ribosomal protein S4 [K02986]
rpsE (FOB82_07345): small subunit ribosomal protein S5 [K02988]
rpsF (FOB82_05255): small subunit ribosomal protein S6 [K02990]
rpsG (FOB82_07205): small subunit ribosomal protein S7 [K02992]
rpsH (FOB82_07330): small subunit ribosomal protein S8 [K02994]
rpsI (FOB82_07505): small subunit ribosomal protein S9 [K02996]

The pathway described above: Ribosome - Corynebacterium xerosis
KEGG pathway cxe03010
Class: Genetic Information Processing > Translation
